Tetrahydrofolate biosynthesis in Haloprofundus marisrubri

Class: Cofactor biosynthesis. Proteins placed by automatic annotation (unreviewed entries).

Sub-pathway: 2-amino-4-hydroxy-6-hydroxymethyl-7,8-dihydropteridine diphosphate from 7,8-dihydroneopterin triphosphate
Step 3 of 4: dihydroneopterin aldolase (EC 4.1.2.25). Genes: mptD (AUR64_06840, A0A0W1RCW0)
  7,8-dihydroneopterin = 6-hydroxymethyl-7,8-dihydropterin + glycolaldehyde [RHEA:10540]
Step 4 of 4: 2-amino-4-hydroxy-6-hydroxymethyldihydropteridine diphosphokinase (EC 2.7.6.3). Genes: mptE (AUR64_19170, A0A0W1R4P7)
  6-hydroxymethyl-7,8-dihydropterin + ATP = (7,8-dihydropterin-6-yl)methyl diphosphate + AMP + H(+) [RHEA:11412]
